One subsystem of AGORA2 Arthrobacter castelli DSM 16402, a genome-scale metabolic model of Arthrobacter castelli DSM 16402, version 2.01: 19 reactions and 20 genes.

1. Adenosylhomocysteinase, EC 3.3.1.1
   S-Adenosyl-L-homocysteine + Water <=> Adenosine + L-homocysteine  (cytosol)
   Genes: g.207043.CDS.1500

2. O-Acetyl-L-homoserine acetate-lyase, EC 2.5.1.49
   O-Acetyl-L-homoserine + Reduced thioredoxin + thiosulfate(2-) <=> Acetate + proton + L-homocysteine + Sulfite + Oxidized thioredoxin  (cytosol)
   Genes: g.207043.CDS.3021 or g.207043.CDS.2102

3. cysteine synthase (Thiosulfate), EC 2.5.1.47
   O-Acetyl-L-serine + Reduced thioredoxin + thiosulfate(2-) <=> Acetate + L-cysteine + proton + Sulfite + Oxidized thioredoxin  (cytosol)
   Genes: g.207043.CDS.3707

4. Cysteine Desulfhydrase, EC 4.4.1.1
   L-cysteine + Water => Hydrogen sulfide + Ammonium + Pyruvate  (cytosol)
   Genes: g.207043.CDS.2214 or g.207043.CDS.3031

5. O-acetylhomoserine (thiol)-lyase, EC 2.5.1.49
   O-Acetyl-L-homoserine + Hydrogen sulfide => Acetate + proton + L-homocysteine  (cytosol)
   Genes: g.207043.CDS.3021 or g.207043.CDS.2102

6. Cystathionine Beta-Synthase, EC 4.2.1.22
   L-homocysteine + L-serine => L-cystathionine + Water  (cytosol)
   Genes: g.207043.CDS.3830 or g.207043.CDS.3830

7. Cystathionine G-Lyase, EC 4.4.1.1
   L-cystathionine + Water => 2-Oxobutanoate + L-cysteine + Ammonium  (cytosol)
   Genes: g.207043.CDS.3031 or g.207043.CDS.2214

8. O-Acetyl-L-homoserine succinate-lyase (adding cysteine), EC 2.5.1.48
   O-Acetyl-L-homoserine + L-cysteine => Acetate + L-cystathionine + proton  (cytosol)
   Genes: g.207043.CDS.1205

9. cystathionine b-lyase, EC 4.4.1.8
   L-cystathionine + Water => L-homocysteine + Ammonium + Pyruvate  (cytosol)
   Genes: g.207043.CDS.2990

10. O-succinylhomoserine lyase reversible, EC 4.2.99.9
   L-cysteine + O-Succinyl-L-homoserine <=> L-cystathionine + proton + Succinate  (cytosol)
   Genes: g.207043.CDS.1205

11. cysteine synthase, EC 2.5.1.47
   O-Acetyl-L-serine + Hydrogen sulfide => Acetate + L-cysteine + proton  (cytosol)
   Genes: g.207043.CDS.3707 or g.207043.CDS.3622

12. O-succinylhomoserine lyase (H2S), irreversible, EC 4.2.99.9
   Hydrogen sulfide + O-Succinyl-L-homoserine => proton + L-homocysteine + Succinate  (cytosol)
   Genes: g.207043.CDS.2102 or g.207043.CDS.3021

13. L-methionine-S-oxide reductase, reversible, EC 1.8.4.13, 1.8.4.14
   L-Methionine Sulfoxide + Reduced thioredoxin <=> Water + L-methionine + Oxidized thioredoxin  (cytosol)
   Genes: g.207043.CDS.3792

14. Methionine Adenosyltransferase, EC 2.5.1.6
   ATP + Water + L-methionine => S-Adenosyl-L-methionine + hydrogenphosphate + Diphosphate  (cytosol)
   Genes: g.207043.CDS.107

15. homoserine O-trans-acetylase, EC 2.3.1.31
   Acetyl-CoA + L-homoserine <=> O-Acetyl-L-homoserine + Coenzyme A  (cytosol)
   Genes: g.207043.CDS.3422 or g.207043.CDS.3906

16. 3-Mercaptolactate:NAD+ Oxidoreductase, EC 1.1.1.27
   3-Mercaptolactate + Nicotinamide adenine dinucleotide <=> proton + 3-mercaptopyruvate + Nicotinamide adenine dinucleotide - reduced  (cytosol)
   Genes: g.207043.CDS.1016 or g.207043.CDS.1542 or g.207043.CDS.2651

17. Serine acetyltransferase (EC 2.3.1.30)
   Acetyl-CoA + L-serine => O-Acetyl-L-serine + Coenzyme A  (cytosol)
   Genes: g.207043.CDS.3061

18. O-succinylhomoserine lyase (elimination)
   Water + O-Succinyl-L-homoserine => 2-Oxobutanoate + proton + Ammonium + Succinate  (cytosol)
   Genes: g.207043.CDS.1205

19. L-Serine Ammonia-Lyase Ec:4.3.1.17
   L-serine => Ammonium + Pyruvate  (cytosol)
   Genes: g.207043.CDS.2409 or g.207043.CDS.2852

Genes: g.207043.CDS.1500, g.207043.CDS.3021, g.207043.CDS.2102, g.207043.CDS.2214, g.207043.CDS.3031, g.207043.CDS.3707, g.207043.CDS.3622, g.207043.CDS.2990, g.207043.CDS.3830, g.207043.CDS.3422, g.207043.CDS.3906, g.207043.CDS.1016, g.207043.CDS.1542, g.207043.CDS.2651, g.207043.CDS.107, g.207043.CDS.1205, g.207043.CDS.3792, g.207043.CDS.3061, g.207043.CDS.2409, g.207043.CDS.2852

Subsystem: Methionine and cysteine metabolism